Glycerol degradation via glycerol kinase pathway in Pseudoduganella guangdongensis

Class: Polyol metabolism. Proteins placed by automatic annotation (unreviewed entries).

Sub-pathway: sn-glycerol 3-phosphate from glycerol
Step 1 of 1: glycerol kinase (EC 2.7.1.30). Genes: glpK (GTP41_15300, A0A6N9HKC2)
  glycerol + ATP = sn-glycerol 3-phosphate + ADP + H(+) [RHEA:21644]
